NAD(+) biosynthesis in Fusarium gaditjirri

Class: Cofactor biosynthesis. Proteins placed by automatic annotation (unreviewed entries).

Sub-pathway: NAD(+) from nicotinamide D-ribonucleotide
Step 1 of 1: nicotinamide-nucleotide adenylyltransferase (EC 2.7.7.1). Genes: FGADI_8760 (A0A8H4WTI3)
  beta-nicotinamide D-ribonucleotide + ATP + H(+) = diphosphate + NAD(+) [RHEA:21360]

Sub-pathway: nicotinate D-ribonucleotide from nicotinate
Step 1 of 1: nicotinate phosphoribosyltransferase (EC 6.3.4.21). Genes: FGADI_3753 (A0A8H4TET5)
  5-phospho-alpha-D-ribose 1-diphosphate + nicotinate + ATP + H2O = nicotinate beta-D-ribonucleotide + ADP + phosphate + diphosphate [RHEA:36163]

Sub-pathway: quinolinate from L-kynurenine
Step 1 of 3: kynurenine 3-monooxygenase (EC 1.14.13.9). Genes: BNA4 (FGADI_2200, A0A8H4TIT0)
  L-kynurenine + NADPH + O2 + H(+) = 3-hydroxy-L-kynurenine + NADP(+) + H2O [RHEA:20545]
Step 2 of 3: kynureninase (EC 3.7.1.3). Genes: BNA5 (FGADI_12636, A0A8H4SRR6)
  L-kynurenine + H2O = anthranilate + L-alanine + H(+) [RHEA:16813]
  3-hydroxy-L-kynurenine + H2O = 3-hydroxyanthranilate + L-alanine + H(+) [RHEA:25143]
Step 2 of 3: kynureninase (EC 3.7.1.3). Genes: BNA5 (FGADI_4031, A0A8H4TEB1)
  3-hydroxy-L-kynurenine + H2O = 3-hydroxyanthranilate + L-alanine + H(+) [RHEA:25143]
  L-kynurenine + H2O = anthranilate + L-alanine + H(+) [RHEA:16813]
Step 3 of 3: 3-hydroxyanthranilate 3,4-dioxygenase (EC 1.13.11.6). Genes: BNA1 (FGADI_11909, A0A8H4STF7)
  3-hydroxyanthranilate + O2 = (2Z,4Z)-2-amino-3-carboxymuconate 6-semialdehyde [RHEA:17953]

Sub-pathway: nicotinate D-ribonucleotide from quinolinate
Step 1 of 1: nicotinate-nucleotide diphosphorylase (carboxylating) (EC 2.4.2.19). Genes: FGADI_1086 (A0A8H4X439)
  nicotinate beta-D-ribonucleotide + CO2 + diphosphate = quinolinate + 5-phospho-alpha-D-ribose 1-diphosphate + 2 H(+) [RHEA:12733]

Sub-pathway: deamido-NAD(+) from nicotinate D-ribonucleotide
Step 1 of 1: nicotinate-nucleotide adenylyltransferase (EC 2.7.7.18); nicotinamide-nucleotide adenylyltransferase (EC 2.7.7.1). Genes: FGADI_11924 (A0A8H4WPF1)
  nicotinate beta-D-ribonucleotide + ATP + H(+) = deamido-NAD(+) + diphosphate [RHEA:22860]
  beta-nicotinamide D-ribonucleotide + ATP + H(+) = diphosphate + NAD(+) [RHEA:21360]

Sub-pathway: NAD(+) from deamido-NAD(+) (L-Gln route)
Step 1 of 1: NAD(+) synthase (glutamine-hydrolyzing) (EC 6.3.5.1). Genes: FGADI_1354 (A0A8H4X3Q9)
  deamido-NAD(+) + L-glutamine + ATP + H2O = L-glutamate + AMP + diphosphate + NAD(+) + H(+) [RHEA:24384]
